Organism: Buceros rhinoceros silvestris. Proteins placed by automatic annotation (unreviewed entries).

Member: trimethyllysine dioxygenase (EC 1.14.11.8). Genes: N320_02310 (A0A091HP28)
  N(6),N(6),N(6)-trimethyl-L-lysine + 2-oxoglutarate + O2 = (3S)-3-hydroxy-N(6),N(6),N(6)-trimethyl-L-lysine + succinate + CO2 [RHEA:14181]

Pathway: carnitine biosynthesis (amine and polyamine biosynthesis) in Buceros rhinoceros silvestris.
